Organism: Blastopirellula marina DSM 3645. Proteins placed by automatic annotation (unreviewed entries).

Other members. Genes: DSM3645_16335 (A3ZZT4)

Pathway: nitrate reduction (assimilation) (nitrogen metabolism) in Blastopirellula marina DSM 3645.
